# Cationic antimicrobial peptide (CAMP) resistance - Proteus mirabilis BB2000
KEGG pathway pmib01503
Organism: Proteus mirabilis BB2000 (Prokaryotes > Bacteria > Enterobacteria > Proteus)
Derived from the reference map by orthology, which does not show that the pathway is active here.
Class: Human Diseases > Drug resistance: antimicrobial

Interactions and regulation (reference wiring, genes placed by orthology)
- C18G peptide activates phoQ.
- phoQ activates phoP.
- phoP induces expression of arnB, arnC, arnA, BB2000_1083 [arnD], arnT, BB2000_1085 [arnE] and BB2000_1086 [arnF].
- zapA group (zapA, zapE, BB2000_0432 [prtC], BB2000_0433 [prtC]) inhibits LL-37.
- sapA binds sapB.
- sapD binds sapB.
- sapF binds sapC.
- cutF activates cpxA.
- cpxA activates cpxR.
- cpxR induces expression of amiC/amiB, BB2000_1438 [ldtA_B_C_E], dsbA and ppiA.
- acrA/BB2000_0042 [acrA] binds acrB/BB2000_0043 [acrB].
- The complex of acrA/BB2000_0042 [acrA] + acrB/BB2000_0043 [acrB] binds tolC/BB2000_1289 [tolC].
- lpxA activates KDO2-lipid A.

Genes
- phoQ (BB2000_1005): sensor protein PhoQ [K07637; EC 2.7.13.3]
- phoP (BB2000_1006): DNA-binding transcriptional regulator PhoP [K07660]
- BB2000_0018: phosphoethanolamine transferase [K12975; EC 2.7.8.42]
- arnB (BB2000_1080): UDP-4-amino-4-deoxy-L-arabinose--oxoglutarate aminotransferase [K07806; EC 2.6.1.87]
- arnC (BB2000_1081): undecaprenyl phosphate 4-deoxy-4-formamido-L-arabinose transferase [K10012; EC 2.4.2.53]
- arnA (BB2000_1082): bifunctional UDP-glucuronic acid decarboxylase/UDP-4-amino-4-deoxy-L-arabinose formyltransferase [K10011; EC 2.1.2.13, 1.1.1.305]
- BB2000_1083: polysaccharide deacetylase [K13014; EC 3.5.1.-]
- arnT (BB2000_1084): 4-amino-4-deoxy-L-arabinose transferase [K07264; EC 2.4.2.43]
- arnT (BB2000_0425): 4-amino-4-deoxy-L-arabinose transferase [K07264; EC 2.4.2.43]
- BB2000_1085: hypothetical protein [K12962]
- BB2000_1086: hypothetical protein [K12963]
- sapA (BB2000_1401): peptide transport periplasmic protein [K19226]
- sapB (BB2000_1402): peptide transport system permease protein [K19227]
- sapC (BB2000_1403): peptide transport system permease protein [K19228]
- sapD (BB2000_1404): peptide transport system ATP-binding protein [K19229]
- sapF (BB2000_1405): peptide transport system ATP-binding protein [K19230]
- zapA (BB2000_0430): metalloprotease [K01406; EC 3.4.24.40]
- zapE (BB2000_0431): metalloprotease [K01406; EC 3.4.24.40]
- BB2000_0432: metalloprotease [K01406; EC 3.4.24.40]
- BB2000_0433: metalloprotease [K01406; EC 3.4.24.40]
- cutF (BB2000_2402): lipoprotein involved with copper homeostasis and adhesion [K06079]
- cpxA (BB2000_3216): two-component sensor protein [K07640; EC 2.7.13.3]
- cpxR (BB2000_3217): DNA-binding transcriptional regulator CpxR [K07662]
- amiC (BB2000_2447): N-acetylmuramoyl-L-alanine amidase AmiC precursor [K01448; EC 3.5.1.28]
- amiB (BB2000_3402): N-acetylmuramoyl-l-alanine amidase [K01448; EC 3.5.1.28]
- BB2000_1438: peptidoglycan-binding protein [K19236]
- dsbA (BB2000_2837): periplasmic protein disulfide isomerase I [K03673; EC 1.8.4.15]
- ppiA (BB2000_2832): peptidyl-prolyl cis-trans isomerase A (rotamase A) [K03767; EC 5.2.1.8]
- acrA (BB2000_0295): multidrug efflux protein [K03585]
- BB2000_0042: multidrug efflux pump [K03585]
- acrB (BB2000_0294): inner membrane rnd family protein acrb [K18138]
- BB2000_0043: multidrug efflux pump [K18138]
- BB2000_1289: channel-forming component of a multidrug resistance efflux pump [K12340]
- tolC (BB2000_2487): outer membrane channel protein [K12340]
- lpxA (BB2000_2410): UDP-N-acetylglucosamine acyltransferase [K00677; EC 2.3.1.129]
